GMP biosynthesis in Epidermidibacterium keratini

Class: Purine metabolism. Proteins placed by automatic annotation (unreviewed entries).

Sub-pathway: GMP from XMP (L-Gln route)
Step 1 of 1: GMP synthase (glutamine-hydrolyzing) (EC 6.3.5.2). Genes: guaA (EK0264_14880, A0A7L4YRA6)
  XMP + L-glutamine + ATP + H2O = GMP + L-glutamate + AMP + diphosphate + 2 H(+) [RHEA:11680]
